Organism: Pantoea vagans. Proteins placed by automatic annotation (unreviewed entries).

Member: preQ1 synthase (EC 1.7.1.13). Genes: queF (LK04_03330, A0A0U3UKG6)
  7-aminomethyl-7-carbaguanine + 2 NADP(+) = 7-cyano-7-carbaguanine + 2 NADPH + 3 H(+) [RHEA:13409]
Member: tRNA-guanosine(34) preQ1 transglycosylase (EC 2.4.2.29). Genes: tgt (LK04_14120, A0A0U3KXS8)
  7-aminomethyl-7-carbaguanine + guanosine(34) in tRNA = 7-aminomethyl-7-carbaguanosine(34) in tRNA + guanine [RHEA:24104]
Member: S-adenosylmethionine:tRNA ribosyltransferase-isomerase (EC 2.4.99.17). Genes: queA (LK04_14125, A0A0U3K1A3)
  7-aminomethyl-7-carbaguanosine(34) in tRNA + S-adenosyl-L-methionine = epoxyqueuosine(34) in tRNA + adenine + L-methionine + 2 H(+) [RHEA:32155]
Member: epoxyqueuosine reductase (EC 1.17.99.6). Genes: queH (LK04_03900, A0A0U3KS93), queG (LK04_01305, A0A0U3UKR5)
  epoxyqueuosine(34) in tRNA + AH2 = queuosine(34) in tRNA + A + H2O [RHEA:32159]

Pathway: tRNA-queuosine biosynthesis (trna modification) in Pantoea vagans.
